(R)-pantothenate biosynthesis in Mycobacterium senuense

Class: Cofactor biosynthesis. Proteins placed by automatic annotation (unreviewed entries).

Sub-pathway: (R)-pantoate from 3-methyl-2-oxobutanoate
Step 1 of 2: 3-methyl-2-oxobutanoate hydroxymethyltransferase (EC 2.1.2.11). Genes: panB (MSEN_16130, A0A7I9XIU7)
  (6R)-5,10-methylene-5,6,7,8-tetrahydrofolate + 3-methyl-2-oxobutanoate + H2O = 2-dehydropantoate + (6S)-5,6,7,8-tetrahydrofolate [RHEA:11824]
Step 2 of 2: 2-dehydropantoate 2-reductase (EC 1.1.1.169). Genes: MSEN_19010 (A0A7I9XJL3)
  (R)-pantoate + NADP(+) = 2-dehydropantoate + NADPH + H(+) [RHEA:16233]

Sub-pathway: beta-alanine from L-aspartate
Step 1 of 1: aspartate 1-decarboxylase (EC 4.1.1.11). Genes: panD (MSEN_27240, A0A7I9XM56)
  L-aspartate + H(+) = beta-alanine + CO2 [RHEA:19497]

Sub-pathway: (R)-pantothenate from (R)-pantoate and beta-alanine
Step 1 of 1: pantoate--beta-alanine ligase (AMP-forming) (EC 6.3.2.1). Genes: panC (MSEN_27250, A0A7I9XM18)
  (R)-pantoate + beta-alanine + ATP = (R)-pantothenate + AMP + diphosphate + H(+) [RHEA:10912]
